UTP and CTP dephosphorylation I

Organism: Saccharomyces cerevisiae S288C
Source: YeastCyc 27.5
This pathway was predicted computationally in this organism.

Reactions in order:
1. L-glutamine + H2O + UTP + ATP => 2 H+ + ADP + phosphate + CTP + L-glutamate (EC 6.3.4.2; CTPSYN-RXN)
   enzyme: CTP synthase, encoded by URA7 (YBL039C), URA8 (YJR103W)
2. H2O + CTP => H+ + phosphate + CDP (EC 3.6.1.15; RXN-12195)
   enzyme: nucleoside-triphosphatase, encoded by FAP7 (YDL166C)
3. CDP + H2O => phosphate + CMP + H+ (EC 3.6.1.6; RXN-12198)
   part of the overall reaction 2 H2O + CTP => 2 H+ + 2 phosphate + CMP
   enzyme: CTP diphosphatase, encoded by YND1 (YER005W); cofactors: Mn2+; evidence: experimental, PMID 10409709
4. CMP + H2O => cytidine + phosphate (EC 3.1.3.91, 3.1.3.5; RXN-14026)
   enzyme: CMP phosphatase, encoded by PHM8 (YER037W); cofactors: Mg2+; evidence: experimental, PMID 23670538
   enzyme: IMP 5'-nucleotidase, encoded by ISN1 (YOR155C)
5. H2O + UTP => H+ + phosphate + UDP (EC 3.6.1.15; RXN-12196)
   enzyme: nucleoside-triphosphatase, encoded by FAP7 (YDL166C)
6. UDP + H2O => phosphate + UMP + H+ (EC 3.6.1.6; RXN-12197)
   part of the overall reaction 2 H2O + UTP => 2 H+ + 2 phosphate + UMP
   enzyme: UTP phosphatase, encoded by YND1 (YER005W); cofactors: Mn2+; evidence: experimental, PMID 10409709
7. UMP + H2O => uridine + phosphate (EC 3.1.3.5; RXN-14025)
   enzyme: UMP phosphatase, encoded by PHM8 (YER037W); cofactors: Mg2+; evidence: experimental, PMID 23670538
   enzyme: IMP 5'-nucleotidase, encoded by ISN1 (YOR155C)

Genes (6): URA7, URA8, FAP7, YND1, PHM8, ISN1

Identifier: PWY-7185
Synonyms: pyrimidine nucleotides dephosphorylation
Pathway class: UTP and CTP Dephosphorylation
Evidence: computational
